One subsystem of KBase model GCF_001042715.1, a genome-scale metabolic model of Andreesenella acetica: 6 reactions and 1 gene.
The model file names no subsystems; reactions are grouped by the subsystem or pathway that their identifiers have in BiGG, VMH, KEGG or MetaCyc, so a group may be only a fragment of its pathway.

1. Hexanoyl-CoA:acetyl-CoA C-acyltransferase, EC 2.3.1.16
   Acetyl-CoA + Hexanoyl-CoA ⇌ CoA + 3-Oxooctanoyl-CoA  (cytosol)
   Genes: CACET_RS02120

2. Octanoyl-CoA:acetyl-CoA C-acyltransferase, EC 2.3.1.16
   Acetyl-CoA + Octanoyl-CoA ⇌ CoA + 3-Oxodecanoyl-CoA  (cytosol)
   Genes: CACET_RS02120

3. myristoyl-CoA:acetylCoA C-myristoyltransferase, EC 2.3.1.155, 2.3.1.16
   Acetyl-CoA + Myristoyl-CoA ⇌ CoA + 3-Oxopalmitoyl-CoA  (cytosol)
   Genes: CACET_RS02120

4. Decanoyl-CoA:acetyl-CoA C-acyltransferase, EC 2.3.1.16
   Acetyl-CoA + Decanoyl-CoA ⇌ CoA + 3-Oxododecanoyl-CoA  (cytosol)
   Genes: CACET_RS02120

5. butanoyl-CoA:acetyl-CoA C-butanoyltransferase, EC 2.3.1.16, 2.3.1.9
   Acetyl-CoA + Butyryl-CoA ⇌ CoA + 3-Oxohexanoyl-CoA  (cytosol)
   Genes: CACET_RS02120 or CACET_RS02120

6. Lauroyl-CoA:acetyl-CoA C-acyltransferase, EC 2.3.1.16
   Acetyl-CoA + Lauroyl-CoA ⇌ CoA + 3-Oxotetradecanoyl-CoA  (cytosol)
   Genes: CACET_RS02120

Subsystem: Fatty acid elongation